MapMan bin: Cytoskeleton organisation > microtubular network > microtubule Tubulin heterodimer formation > gamma-Tubulin Ring Complex (gamma-TuRC) > component GCP5
Species: Triticum dicoccoides
Database: MapMan bin assignment (PLAZA 5.0)
Identifier: 20.1.2.1.5
Parent bin: Cytoskeleton organisation > microtubular network > microtubule Tubulin heterodimer formation > gamma-Tubulin Ring Complex (gamma-TuRC)

Genes assigned to this bin (2):
- LOC119299330 (gamma-tubulin complex component 5-like)
- LOC119307525 (gamma-tubulin complex component 5-like)
